Riboflavin biosynthesis in Lysinibacillus macroides

Class: Cofactor biosynthesis. Proteins placed by automatic annotation (unreviewed entries).

Sub-pathway: 2-hydroxy-3-oxobutyl phosphate from D-ribulose 5-phosphate
Step 1 of 1: 3,4-dihydroxy-2-butanone-4-phosphate synthase (EC 4.1.99.12); GTP cyclohydrolase II (EC 3.5.4.25). Genes: ribBA (ADM90_05595, A0A0M9DJP2)
  D-ribulose 5-phosphate = (2S)-2-hydroxy-3-oxobutyl phosphate + formate + H(+) [RHEA:18457]
  GTP + 4 H2O = 2,5-diamino-6-hydroxy-4-(5-phosphoribosylamino)-pyrimidine + formate + 2 phosphate + 3 H(+) [RHEA:23704]

Sub-pathway: 5-amino-6-(D-ribitylamino)uracil from GTP
Step 2 of 4: diaminohydroxyphosphoribosylaminopyrimidine deaminase (EC 3.5.4.26); 5-amino-6-(5-phosphoribosylamino)uracil reductase (EC 1.1.1.193). Genes: ADM90_05575 (A0A0N0CWD3)
  2,5-diamino-6-hydroxy-4-(5-phosphoribosylamino)-pyrimidine + H2O + H(+) = 5-amino-6-(5-phospho-D-ribosylamino)uracil + NH4(+) [RHEA:21868]
  5-amino-6-(5-phospho-D-ribitylamino)uracil + NADP(+) = 5-amino-6-(5-phospho-D-ribosylamino)uracil + NADPH + H(+) [RHEA:17845]

Sub-pathway: riboflavin from 2-hydroxy-3-oxobutyl phosphate and 5-amino-6-(D-ribitylamino)uracil
Step 1 of 2: 6,7-dimethyl-8-ribityllumazine synthase (EC 2.5.1.78). Genes: ribH (ADM90_05600, A0A0M9DKL2)
  (2S)-2-hydroxy-3-oxobutyl phosphate + 5-amino-6-(D-ribitylamino)uracil = 6,7-dimethyl-8-(1-D-ribityl)lumazine + phosphate + 2 H2O + H(+) [RHEA:26152]
